AGORA2 Bacteroides ovatus ERR2230063: Lysine metabolism
Organism: Bacteroides ovatus ERR2230063
7 reactions and 4 genes.

1. L,L-diaminopimelate aminotransferase (26DAPLLAT), EC 2.6.1.83
   LL-2,6-Diaminoheptanedioate + 2-Oxoglutarate <-> L-glutamate + H2O + H+ + 2,3,4,5-Tetrahydrodipicolinate  (cytosol)
   Genes: ERR2230063.contigs.RAST.CDS.2920
   MetaNetX MNXR33992

2. Dihydrodipicolinate reductase (NADPH), reversible (DHDPRyr), EC 1.3.1.26
   2,3-Dihydrodipicolinate + H+ + NADPH <-> NADP+ + 2,3,4,5-Tetrahydrodipicolinate  (cytosol)

3. diaminopimelate epimerase (DAPE), EC 5.1.1.7
   LL-2,6-Diaminoheptanedioate <-> meso-2,6-Diaminoheptanedioate  (cytosol)
   Genes: ERR2230063.contigs.RAST.CDS.2919
   MetaNetX MNXR1432

4. diaminopimelate decarboxylase (DAPDC), EC 4.1.1.20
   meso-2,6-Diaminoheptanedioate + H+ -> CO2 + L-lysine  (cytosol)
   Genes: ERR2230063.contigs.RAST.CDS.969
   MetaNetX MNXR1430

5. Lysine 2,3-aminomutase (EC 5.4.3.2) (LYSAM)
   L-lysine <-> (3S)-3,6-Diaminohexanoate  (cytosol)
   Genes: ERR2230063.contigs.RAST.CDS.4310
   MetaNetX MNXR3345

6. dihydrodipicolinate synthase (DHDPS), EC 4.3.3.7
   L-Aspartate 4-semialdehyde + Pyruvate -> 2,3-Dihydrodipicolinate + 2 H2O + H+  (cytosol)
   MetaNetX MNXR1557

7. L-2-Amino-6-oxopimelate conversion to 2,3,4,5-Tetrahydrodipicolinate (spontaneous) (L2A6ODs)
   L-2-Amino-6-oxopimelate -> H2O + H+ + 2,3,4,5-Tetrahydrodipicolinate  (cytosol)
   MetaNetX MNXR15641

Genes: ERR2230063.contigs.RAST.CDS.2920, ERR2230063.contigs.RAST.CDS.969, ERR2230063.contigs.RAST.CDS.2919, ERR2230063.contigs.RAST.CDS.4310